Organism: Micromonospora echinospora. Proteins placed by automatic annotation (unreviewed entries).

Member: trehalose-phosphatase (EC 3.1.3.12). Genes: GA0070618_1127 (A0A1C4VBY0)
  alpha,alpha-trehalose 6-phosphate + H2O = alpha,alpha-trehalose + phosphate [RHEA:23420]
Other members. Genes: GA0070618_6171 (A0A1C5A295)

Pathway: trehalose biosynthesis (glycan biosynthesis) in Micromonospora echinospora.
